Pentose phosphate pathway in Rhizobium rosettiformans

Class: Carbohydrate degradation. Proteins placed by automatic annotation (unreviewed entries).

Sub-pathway: D-ribose 5-phosphate from D-ribulose 5-phosphate (non-oxidative stage)
Step 1 of 1: ribose-5-phosphate isomerase (EC 5.3.1.6). Genes: rpiA (HNR26_003081, A0A7W8MDD2)
  aldehydo-D-ribose 5-phosphate = D-ribulose 5-phosphate [RHEA:14657]

Sub-pathway: D-glyceraldehyde 3-phosphate and beta-D-fructose 6-phosphate from D-ribose 5-phosphate and D-xylulose 5-phosphate (non-oxidative stage)
Step 2 of 3: transaldolase (EC 2.2.1.2). Genes: tal (HNR26_001146, A0A7W8HN45)
  D-sedoheptulose 7-phosphate + D-glyceraldehyde 3-phosphate = D-erythrose 4-phosphate + beta-D-fructose 6-phosphate [RHEA:17053]

Sub-pathway: D-ribulose 5-phosphate from D-glucose 6-phosphate (oxidative stage)
Step 1 of 3: glucose-6-phosphate dehydrogenase (NADP(+)) (EC 1.1.1.49); glucose-6-phosphate dehydrogenase [NAD(P)(+)] (EC 1.1.1.363). Genes: zwf (HNR26_003522, A0A7W8HSQ3)
  D-glucose 6-phosphate + NADP(+) = 6-phospho-D-glucono-1,5-lactone + NADPH + H(+) [RHEA:15841]
Step 2 of 3: 6-phosphogluconolactonase (EC 3.1.1.31). Genes: pgl (HNR26_003523, A0A7W8HSU1)
  6-phospho-D-glucono-1,5-lactone + H2O = 6-phospho-D-gluconate + H(+) [RHEA:12556]
Step 3 of 3: phosphogluconate dehydrogenase (NADP(+)-dependent, decarboxylating) (EC 1.1.1.44). Genes: HNR26_003203 (A0A7W8HTT3)
  6-phospho-D-gluconate + NADP(+) = D-ribulose 5-phosphate + CO2 + NADPH [RHEA:10116]
